Teichoic acid biosynthesis - Marinomonas posidonica
KEGG pathway mpc00552
Organism: Marinomonas posidonica (Prokaryotes > Bacteria > other Gammaproteobacteria > Marinomonas)
Genes are placed on KEGG's reference pathway by orthology. The organism may not use every step.
Only part of this genome's gene assignments is listed here.
Class: Metabolism > Glycan biosynthesis and metabolism

Teichoic acids (TAs) are a class of cell surface glycopolymers found in the cell wall of Gram-positive bacteria. They are anionic polymers consisting of glycerol phosphate (GroP) or ribitol phosphate (RboP) repeat units linked by phosphodiester bonds. There are two types of teichoic acids: wall teichoic acid (WTA), which is attached to peptidoglycan by a disaccharide linkage unit, and lipoteichoic acid (LTA), which is attached to the plasma membrane by the Glc-DAG anchor. The repat units of both WTA and LTA may further be modified by glycosyl residues and/or D-alanine esters, generating structural variations.

Reactions:
* di-trans,poly-cis-Undecaprenyl diphosphate => di-trans,poly-cis-Undecaprenyl phosphate. di-trans,poly-cis-Undecaprenyl diphosphate + H2O <=> di-trans,poly-cis-Undecaprenyl phosphate + Orthophosphate (R05627, EC 3.6.1.27). Catalysed by undecaprenyl-diphosphatase: Mar181_0944.
